Tetrahydrofolylpolyglutamate biosynthesis in Rhododendron simsii

Class: Cofactor biosynthesis. Proteins placed by automatic annotation (unreviewed entries).

Member: tetrahydrofolate synthase (EC 6.3.2.17). Genes: RHSIM_Rhsim09G0169300 (A0A834GGU7)
  (6S)-5,6,7,8-tetrahydrofolyl-(gamma-L-Glu)(n) + L-glutamate + ATP = (6S)-5,6,7,8-tetrahydrofolyl-(gamma-L-Glu)(n+1) + ADP + phosphate + H(+) [RHEA:10580]
